Pathway: Phosphonate and phosphinate metabolism - Panicum hallii (Hall's panicgrass)
KEGG pathway phai00440
Organism: Panicum hallii (Hall's panicgrass) (Eukaryotes > Plants > Monocots > Grass family)
Derived from the reference map by orthology, which does not show that the pathway is active here.
Class: Metabolism > Metabolism of other amino acids

Natural products containing carbon-phosphorous bonds, so-called C-P compounds, are derivatives of phosphonate and phosphinate with substitution of alkyl group for hydrogen of phosphorus-hydrogen bonds. C-P compounds have been found in many organisms, but only protists and bacteria, mostly Actinobacteria, have biosynthetic capacity. A common reaction in the biosynthetic pathway is C-P bond forming reaction from phosphoenolpyruvate (PEP) to phosphonopyruvate (PnPy) catalyzed by PEP phosphomutase. 2-Aminoethylphosphonate (AEP) is the most abundant C-P compound in the natural world. AEP derivatives include phosphonoprotein, phosphonoglycan, and phosphonolipid. Other known C-P compounds are bioactive substances used in medicine (antibiotics) and agriculture (herbicide) such as fosfomycin, FR-33289, rhizocticin, and bialaphos.

Reactions:
  2-Aminoethylphosphonate => CMP-2-aminoethylphosphonate. CTP + 2-Aminoethylphosphonate <=> Diphosphate + CMP-2-aminoethylphosphonate (R04247, EC 2.7.7.14). Catalysed by ethanolamine-phosphate cytidylyltransferase: 112887713, 112896647, 112903052.
  CMP-2-aminoethylphosphonate => Diacylglyceryl-2-aminoethylphosphonate. CMP-2-aminoethylphosphonate + 1,2-Diacyl-sn-glycerol <=> CMP + Diacylglyceryl-2-aminoethylphosphonate (R04920, EC 2.7.8.1). Catalysed by ethanolaminephosphotransferase: 112882481, 112889578.
  N-Trimethyl-2-aminoethylphosphonate => CMP-N-trimethyl-2-aminoethylphosphonate. CTP + N-Trimethyl-2-aminoethylphosphonate <=> Diphosphate + CMP-N-trimethyl-2-aminoethylphosphonate (R02590, EC 2.7.7.15). Catalysed by choline-phosphate cytidylyltransferase: 112874155, 112878176, 112897845.
